Proline biosynthesis in Vaginimicrobium propionicum Marseille-P3275T

Genome GCF_900155645.1 (Actinomycetota); 3 of 4 orthologous groups present.

- ProB, Glutamate 5-kinase (COG0263; EC 2.7.2.11): CZ356_RS01240 (WP_076388036.1, 389 aa)
- ProA, Gamma-glutamyl phosphate reductase (COG0014; EC 1.2.1.41): CZ356_RS01245 (WP_076388038.1, 413 aa)
- ProC, Pyrroline-5-carboxylate reductase (COG0345; EC 1.5.1.2): CZ356_RS09955 (WP_269456697.1, 281 aa)
Not found in this genome: OCDMu (COG2423)
